# Vesicle trafficking > post-Golgi trafficking > vesicle tethering > RAB5-RAB7-dependent pathway > small GTPase (RAB5)

Organism: Panicum hallii
Source: MapMan bin assignment (PLAZA 5.0)

Genes assigned to this bin (4):
Pahal.9G141900, Pahal.3G507700, Pahal.9G237400, Pahal.9G601900

Identifier: 22.3.4.5.1
Parent bin: Vesicle trafficking > post-Golgi trafficking > vesicle tethering > RAB5-RAB7-dependent pathway
